Sulfur metabolism - Kosakonia sp. MUSA4
KEGG pathway kou00920
Organism: Kosakonia sp. MUSA4 (Prokaryotes > Bacteria > Enterobacteria > Kosakonia)
Projected from a reference pathway through KEGG orthologs, so not all of it need apply to this organism.
Class: Metabolism > Energy metabolism

[Assimilatory sulfate reduction, sulfate => H2S (module M00176, complete in this genome)]
1) Sulfate <=> Adenylyl sulfate. ATP + Sulfate <=> Diphosphate + Adenylyl sulfate (R00529, EC 2.7.7.4). Catalysed by sulfate adenylyltransferase subunit 1: C0557_20805; sulfate adenylyltransferase subunit 2: C0557_20810.
2) Adenylyl sulfate => 3'-Phosphoadenylyl sulfate. ATP + Adenylyl sulfate <=> ADP + 3'-Phosphoadenylyl sulfate (R00509, EC 2.7.1.25). Catalysed by adenylylsulfate kinase: cysC (C0557_20800).
3) 3'-Phosphoadenylyl sulfate => Sulfite. Thioredoxin + 3'-Phosphoadenylyl sulfate <=> Thioredoxin disulfide + Sulfite + Adenosine 3',5'-bisphosphate (R02021, EC 1.8.4.8). Catalysed by phosphoadenosine phosphosulfate reductase: C0557_03845.
4) Sulfite <=> Hydrogen sulfide. Hydrogen sulfide + 3 NADP+ + 3 H2O <=> Sulfite + 3 NADPH + 3 H+ (R00858, EC 1.8.1.2). Catalysed by sulfite reductase (NADPH) flavoprotein alpha-component: cysJ (C0557_03835), C0557_20275; sulfite reductase (NADPH) hemoprotein beta-component: C0557_03840.

[Cysteine biosynthesis, serine => cysteine (module M00021, complete in this genome)]
1) L-Serine => O-Acetyl-L-serine. L-Serine + Acetyl-CoA <=> O-Acetyl-L-serine + CoA (R00586, EC 2.3.1.30). Catalysed by serine O-acetyltransferase: C0557_25530.
2) O-Acetyl-L-serine + Hydrogen sulfide => L-Cysteine. O-Acetyl-L-serine + Hydrogen sulfide <=> L-Cysteine + Acetate (R00897, EC 2.5.1.47). Catalysed by cysteine synthase: C0557_05240, cysK (C0557_18280).

[Further reactions]
  3'-Phosphoadenylyl sulfate => Adenylyl sulfate. 3'-Phosphoadenylyl sulfate + H2O <=> Adenylyl sulfate + Orthophosphate (R00508, EC 3.1.3.7). Catalysed by 3'(2'), 5'-bisphosphate nucleotidase: C0557_01300.
  O-Succinyl-L-homoserine + Hydrogen sulfide => Succinate + L-Homocysteine. O-Succinyl-L-homoserine + Hydrogen sulfide <=> L-Homocysteine + Succinate (R01288, EC 2.5.1.48). Catalysed by cystathionine gamma-synthase: C0557_26995.
  Dimethyl sulfoxide => Dimethyl sulfide. Dimethyl sulfide + Menaquinone + H2O <=> Dimethyl sulfoxide + Menaquinol (R09501, EC 1.8.5.3). Catalysed by anaerobic dimethyl sulfoxide reductase subunit B: dmsB (C0557_11110).
  Thiosulfate => Sulfite. Thiosulfate + Cyanide ion <=> Sulfite + Thiocyanate (R01931, EC 2.8.1.1). Catalysed by thiosulfate/3-mercaptopyruvate sulfurtransferase: C0557_18720; thiosulfate sulfurtransferase: C0557_24505.
  L-Homoserine => O-Succinyl-L-homoserine. Succinyl-CoA + L-Homoserine <=> CoA + O-Succinyl-L-homoserine (R01777, EC 2.3.1.46). Catalysed by homoserine O-acetyltransferase/O-succinyltransferase: C0557_13950; homoserine O-succinyltransferase/O-acetyltransferase: C0557_00015.
  Alkanesulfonate => Sulfite. Alkanesulfonate + Reduced FMN + Oxygen <=> Aldehyde + FMN + Sulfite + H2O (R07210, EC 1.14.14.5). Catalysed by FMN reductase: C0557_08365; alkanesulfonate monooxygenase: ssuD (C0557_00770), ssuD (C0557_08355).
  Methanesulfonic acid => Sulfite. Methanesulfonic acid + Reduced FMN + Oxygen <=> FMN + Sulfite + H2O + Formaldehyde (R10206, EC 1.14.14.34, 1.14.14.5). Catalysed by FMN reductase: C0557_08365; alkanesulfonate monooxygenase: ssuD.

[Other genes on the map]
  C0557_18325: sulfate ABC transporter substrate-binding protein [K02048]
  C0557_26895: sulfate transporter subunit [K23163]
  C0557_18320: sulfate/thiosulfate ABC transporter permease CysT [K02046]
  cysW (C0557_18315): sulfate ABC transporter permease subunit CysW [K02047]
  C0557_18310: sulfate/thiosulfate ABC transporter ATP-binding protein CysA [K02045; EC 7.3.2.3]
  C0557_01165: taurine ABC transporter substrate-binding protein [K15551]
  C0557_01170: ABC transporter permease [K15552]
  C0557_00810: sulfonate ABC transporter substrate-binding protein [K15553]
  C0557_08360: aliphatic sulfonate ABC transporter substrate-binding protein [K15553]
  C0557_18055: sulfonate ABC transporter substrate-binding protein [K15553]
  C0557_08350: aliphatic sulfonate ABC transporter permease SsuC [K15554]
  C0557_18045: ABC transporter permease [K15554]
  C0557_08345: aliphatic sulfonates ABC transporter ATP-binding protein [K15555; EC 7.6.2.14]
  C0557_18050: sulfonate ABC transporter ATP-binding protein [K15555; EC 7.6.2.14]

[Modules complete in this genome]
  Cysteine biosynthesis, serine => cysteine (M00021)
  Assimilatory sulfate reduction, sulfate => H2S (M00176)
